Thhalv10006075m.g targets (part 1 of 4)
Eutrema salsugineum, PlantRegMap

Method: promoter scan with the factor's binding motif, no further support

Genes with the motif in their promoter (5042):
Thhalv10000002m.g, Thhalv10000008m.g, Thhalv10000009m.g, Thhalv10000023m.g, Thhalv10000025m.g, Thhalv10000028m.g, Thhalv10000031m.g, Thhalv10000039m.g, Thhalv10000047m.g, Thhalv10000052m.g, Thhalv10000057m.g, Thhalv10000062m.g, Thhalv10000063m.g, Thhalv10000072m.g, Thhalv10000074m.g, Thhalv10000078m.g, Thhalv10000084m.g, Thhalv10000085m.g, Thhalv10000087m.g, Thhalv10000088m.g, Thhalv10000091m.g, Thhalv10000093m.g, Thhalv10000099m.g, Thhalv10000100m.g, Thhalv10000117m.g,
Thhalv10000122m.g, Thhalv10000125m.g, Thhalv10000132m.g, Thhalv10000135m.g, Thhalv10000137m.g, Thhalv10000146m.g, Thhalv10000147m.g, Thhalv10000151m.g, Thhalv10000153m.g, Thhalv10000160m.g, Thhalv10000165m.g, Thhalv10000178m.g, Thhalv10000189m.g, Thhalv10000192m.g, Thhalv10000199m.g, Thhalv10000200m.g, Thhalv10000202m.g, Thhalv10000203m.g, Thhalv10000208m.g, Thhalv10000222m.g, Thhalv10000225m.g, Thhalv10000231m.g, Thhalv10000235m.g, Thhalv10000241m.g, Thhalv10000245m.g,
Thhalv10000249m.g, Thhalv10000258m.g, Thhalv10000267m.g, Thhalv10000273m.g, Thhalv10000277m.g, Thhalv10000293m.g, Thhalv10000299m.g, Thhalv10000301m.g, Thhalv10000310m.g, Thhalv10000315m.g, Thhalv10000319m.g, Thhalv10000326m.g, Thhalv10000334m.g, Thhalv10000336m.g, Thhalv10000355m.g, Thhalv10000363m.g, Thhalv10000369m.g, Thhalv10000375m.g, Thhalv10000379m.g, Thhalv10000380m.g, Thhalv10000388m.g, Thhalv10000390m.g, Thhalv10000421m.g, Thhalv10000423m.g, Thhalv10000428m.g,
Thhalv10000433m.g, Thhalv10000441m.g, Thhalv10000450m.g, Thhalv10000453m.g, Thhalv10000474m.g, Thhalv10000476m.g, Thhalv10000479m.g, Thhalv10000481m.g, Thhalv10000488m.g, Thhalv10000494m.g, Thhalv10000497m.g, Thhalv10000503m.g, Thhalv10000505m.g, Thhalv10000538m.g, Thhalv10000544m.g, Thhalv10000562m.g, Thhalv10000568m.g, Thhalv10000574m.g, Thhalv10000580m.g, Thhalv10000582m.g, Thhalv10000595m.g, Thhalv10000603m.g, Thhalv10000618m.g, Thhalv10000634m.g, Thhalv10000638m.g,
Thhalv10000645m.g, Thhalv10000651m.g, Thhalv10000654m.g, Thhalv10000657m.g, Thhalv10000673m.g, Thhalv10000688m.g, Thhalv10000693m.g, Thhalv10000712m.g, Thhalv10000723m.g, Thhalv10000726m.g, Thhalv10000742m.g, Thhalv10000755m.g, Thhalv10000756m.g, Thhalv10000759m.g, Thhalv10000768m.g, Thhalv10000774m.g, Thhalv10000782m.g, Thhalv10000783m.g, Thhalv10000786m.g, Thhalv10000794m.g, Thhalv10000798m.g, Thhalv10000799m.g, Thhalv10000800m.g, Thhalv10000819m.g, Thhalv10000821m.g,
Thhalv10000825m.g, Thhalv10000830m.g, Thhalv10000836m.g, Thhalv10000855m.g, Thhalv10000862m.g, Thhalv10000864m.g, Thhalv10000865m.g, Thhalv10000867m.g, Thhalv10000874m.g, Thhalv10000880m.g, Thhalv10000887m.g, Thhalv10000897m.g, Thhalv10000904m.g, Thhalv10000911m.g, Thhalv10000915m.g, Thhalv10000919m.g, Thhalv10000924m.g, Thhalv10000929m.g, Thhalv10000932m.g, Thhalv10000933m.g, Thhalv10000935m.g, Thhalv10000940m.g, Thhalv10000952m.g, Thhalv10000955m.g, Thhalv10000976m.g,
Thhalv10000978m.g, Thhalv10000979m.g, Thhalv10000981m.g, Thhalv10000984m.g, Thhalv10000990m.g, Thhalv10000993m.g, Thhalv10000996m.g, Thhalv10000997m.g, Thhalv10001006m.g, Thhalv10001015m.g, Thhalv10001017m.g, Thhalv10001024m.g, Thhalv10001026m.g, Thhalv10001031m.g, Thhalv10001032m.g, Thhalv10001035m.g, Thhalv10001044m.g, Thhalv10001047m.g, Thhalv10001057m.g, Thhalv10001070m.g, Thhalv10001072m.g, Thhalv10001073m.g, Thhalv10001082m.g, Thhalv10001085m.g, Thhalv10001088m.g,
Thhalv10001093m.g, Thhalv10001107m.g, Thhalv10001108m.g, Thhalv10001120m.g, Thhalv10001154m.g, Thhalv10001158m.g, Thhalv10001174m.g, Thhalv10001176m.g, Thhalv10001180m.g, Thhalv10001182m.g, Thhalv10001185m.g, Thhalv10001193m.g, Thhalv10001203m.g, Thhalv10001207m.g, Thhalv10001213m.g, Thhalv10001214m.g, Thhalv10001236m.g, Thhalv10001238m.g, Thhalv10001241m.g, Thhalv10001278m.g, Thhalv10001279m.g, Thhalv10001282m.g, Thhalv10001283m.g, Thhalv10001290m.g, Thhalv10001292m.g,
Thhalv10001293m.g, Thhalv10001296m.g, Thhalv10001300m.g, Thhalv10001304m.g, Thhalv10001307m.g, Thhalv10001309m.g, Thhalv10001310m.g, Thhalv10001324m.g, Thhalv10001326m.g, Thhalv10001327m.g, Thhalv10001334m.g, Thhalv10001343m.g, Thhalv10001359m.g, Thhalv10001360m.g, Thhalv10001361m.g, Thhalv10001363m.g, Thhalv10001366m.g, Thhalv10001371m.g, Thhalv10001374m.g, Thhalv10001382m.g, Thhalv10001383m.g, Thhalv10001384m.g, Thhalv10001388m.g, Thhalv10001398m.g, Thhalv10001400m.g,
Thhalv10001411m.g, Thhalv10001416m.g, Thhalv10001421m.g, Thhalv10001422m.g, Thhalv10001427m.g, Thhalv10001431m.g, Thhalv10001435m.g, Thhalv10001436m.g, Thhalv10001438m.g, Thhalv10001440m.g, Thhalv10001451m.g, Thhalv10001456m.g, Thhalv10001457m.g, Thhalv10001459m.g, Thhalv10001460m.g, Thhalv10001462m.g, Thhalv10001469m.g, Thhalv10001487m.g, Thhalv10001499m.g, Thhalv10001501m.g, Thhalv10001508m.g, Thhalv10001510m.g, Thhalv10001517m.g, Thhalv10001520m.g, Thhalv10001527m.g,
Thhalv10001533m.g, Thhalv10001554m.g, Thhalv10001556m.g, Thhalv10001558m.g, Thhalv10001567m.g, Thhalv10001574m.g, Thhalv10001579m.g, Thhalv10001585m.g, Thhalv10001590m.g, Thhalv10001596m.g, Thhalv10001598m.g, Thhalv10001605m.g, Thhalv10001618m.g, Thhalv10001627m.g, Thhalv10001636m.g, Thhalv10001639m.g, Thhalv10001641m.g, Thhalv10001643m.g, Thhalv10001648m.g, Thhalv10001649m.g, Thhalv10001651m.g, Thhalv10001660m.g, Thhalv10001664m.g, Thhalv10001678m.g, Thhalv10001685m.g,
Thhalv10001692m.g, Thhalv10001695m.g, Thhalv10001697m.g, Thhalv10001700m.g, Thhalv10001702m.g, Thhalv10001705m.g, Thhalv10001709m.g, Thhalv10001730m.g, Thhalv10001732m.g, Thhalv10001735m.g, Thhalv10001749m.g, Thhalv10001761m.g, Thhalv10001764m.g, Thhalv10001765m.g, Thhalv10001768m.g, Thhalv10001774m.g, Thhalv10001776m.g, Thhalv10001778m.g, Thhalv10001785m.g, Thhalv10001790m.g, Thhalv10001804m.g, Thhalv10001805m.g, Thhalv10001808m.g, Thhalv10001813m.g, Thhalv10001831m.g,
Thhalv10001832m.g, Thhalv10001833m.g, Thhalv10001843m.g, Thhalv10001849m.g, Thhalv10001858m.g, Thhalv10001875m.g, Thhalv10001880m.g, Thhalv10001895m.g, Thhalv10001897m.g, Thhalv10001902m.g, Thhalv10001904m.g, Thhalv10001908m.g, Thhalv10001913m.g, Thhalv10001914m.g, Thhalv10001917m.g, Thhalv10001920m.g, Thhalv10001925m.g, Thhalv10001926m.g, Thhalv10001928m.g, Thhalv10001932m.g, Thhalv10001939m.g, Thhalv10001950m.g, Thhalv10001954m.g, Thhalv10001957m.g, Thhalv10001961m.g,
Thhalv10001963m.g, Thhalv10001964m.g, Thhalv10001970m.g, Thhalv10001974m.g, Thhalv10001975m.g, Thhalv10001984m.g, Thhalv10001987m.g, Thhalv10001991m.g, Thhalv10002001m.g, Thhalv10002012m.g, Thhalv10002016m.g, Thhalv10002020m.g, Thhalv10002032m.g, Thhalv10002034m.g, Thhalv10002044m.g, Thhalv10002052m.g, Thhalv10002057m.g, Thhalv10002060m.g, Thhalv10002062m.g, Thhalv10002064m.g, Thhalv10002071m.g, Thhalv10002073m.g, Thhalv10002078m.g, Thhalv10002088m.g, Thhalv10002091m.g,
Thhalv10002103m.g, Thhalv10002111m.g, Thhalv10002114m.g, Thhalv10002120m.g, Thhalv10002126m.g, Thhalv10002135m.g, Thhalv10002140m.g, Thhalv10002143m.g, Thhalv10002148m.g, Thhalv10002155m.g, Thhalv10002171m.g, Thhalv10002182m.g, Thhalv10002192m.g, Thhalv10002226m.g, Thhalv10002234m.g, Thhalv10002261m.g, Thhalv10002268m.g, Thhalv10002290m.g, Thhalv10002293m.g, Thhalv10002303m.g, Thhalv10002312m.g, Thhalv10002315m.g, Thhalv10002331m.g, Thhalv10002337m.g, Thhalv10002339m.g,
Thhalv10002365m.g, Thhalv10002374m.g, Thhalv10002383m.g, Thhalv10002385m.g, Thhalv10002401m.g, Thhalv10002412m.g, Thhalv10002415m.g, Thhalv10002419m.g, Thhalv10002420m.g, Thhalv10002422m.g, Thhalv10002430m.g, Thhalv10002434m.g, Thhalv10002445m.g, Thhalv10002451m.g, Thhalv10002455m.g, Thhalv10002457m.g, Thhalv10002468m.g, Thhalv10002478m.g, Thhalv10002483m.g, Thhalv10002491m.g, Thhalv10002494m.g, Thhalv10002501m.g, Thhalv10002506m.g, Thhalv10002515m.g, Thhalv10002520m.g,
Thhalv10002521m.g, Thhalv10002536m.g, Thhalv10002537m.g, Thhalv10002538m.g, Thhalv10002540m.g, Thhalv10002541m.g, Thhalv10002543m.g, Thhalv10002553m.g, Thhalv10002556m.g, Thhalv10002558m.g, Thhalv10002561m.g, Thhalv10002573m.g, Thhalv10002583m.g, Thhalv10002586m.g, Thhalv10002597m.g, Thhalv10002606m.g, Thhalv10002616m.g, Thhalv10002618m.g, Thhalv10002619m.g, Thhalv10002621m.g, Thhalv10002626m.g, Thhalv10002628m.g, Thhalv10002630m.g, Thhalv10002632m.g, Thhalv10002636m.g,
Thhalv10002641m.g, Thhalv10002648m.g, Thhalv10002649m.g, Thhalv10002659m.g, Thhalv10002664m.g, Thhalv10002665m.g, Thhalv10002667m.g, Thhalv10002684m.g, Thhalv10002689m.g, Thhalv10002692m.g, Thhalv10002702m.g, Thhalv10002703m.g, Thhalv10002704m.g, Thhalv10002708m.g, Thhalv10002718m.g, Thhalv10002727m.g, Thhalv10002729m.g, Thhalv10002766m.g, Thhalv10002780m.g, Thhalv10002782m.g, Thhalv10002804m.g, Thhalv10002813m.g, Thhalv10002840m.g, Thhalv10002844m.g, Thhalv10002845m.g,
Thhalv10002862m.g, Thhalv10002873m.g, Thhalv10002878m.g, Thhalv10002883m.g, Thhalv10002887m.g, Thhalv10002897m.g, Thhalv10002900m.g, Thhalv10002907m.g, Thhalv10002921m.g, Thhalv10002935m.g, Thhalv10002953m.g, Thhalv10002964m.g, Thhalv10002980m.g, Thhalv10002989m.g, Thhalv10002995m.g, Thhalv10003003m.g, Thhalv10003006m.g, Thhalv10003015m.g, Thhalv10003016m.g, Thhalv10003040m.g, Thhalv10003044m.g, Thhalv10003045m.g, Thhalv10003047m.g, Thhalv10003064m.g, Thhalv10003075m.g,
Thhalv10003077m.g, Thhalv10003083m.g, Thhalv10003093m.g, Thhalv10003098m.g, Thhalv10003102m.g, Thhalv10003109m.g, Thhalv10003116m.g, Thhalv10003119m.g, Thhalv10003128m.g, Thhalv10003136m.g, Thhalv10003137m.g, Thhalv10003139m.g, Thhalv10003146m.g, Thhalv10003150m.g, Thhalv10003154m.g, Thhalv10003159m.g, Thhalv10003164m.g, Thhalv10003169m.g, Thhalv10003173m.g, Thhalv10003178m.g, Thhalv10003181m.g, Thhalv10003184m.g, Thhalv10003186m.g, Thhalv10003194m.g, Thhalv10003206m.g,
Thhalv10003209m.g, Thhalv10003211m.g, Thhalv10003218m.g, Thhalv10003226m.g, Thhalv10003230m.g, Thhalv10003238m.g, Thhalv10003241m.g, Thhalv10003243m.g, Thhalv10003244m.g, Thhalv10003245m.g, Thhalv10003250m.g, Thhalv10003251m.g, Thhalv10003252m.g, Thhalv10003255m.g, Thhalv10003259m.g, Thhalv10003264m.g, Thhalv10003267m.g, Thhalv10003270m.g, Thhalv10003289m.g, Thhalv10003294m.g, Thhalv10003297m.g, Thhalv10003302m.g, Thhalv10003303m.g, Thhalv10003306m.g, Thhalv10003307m.g,
Thhalv10003309m.g, Thhalv10003324m.g, Thhalv10003329m.g, Thhalv10003331m.g, Thhalv10003340m.g, Thhalv10003345m.g, Thhalv10003349m.g, Thhalv10003360m.g, Thhalv10003367m.g, Thhalv10003370m.g, Thhalv10003378m.g, Thhalv10003397m.g, Thhalv10003412m.g, Thhalv10003428m.g, Thhalv10003431m.g, Thhalv10003433m.g, Thhalv10003436m.g, Thhalv10003453m.g, Thhalv10003457m.g, Thhalv10003466m.g, Thhalv10003468m.g, Thhalv10003471m.g, Thhalv10003474m.g, Thhalv10003477m.g, Thhalv10003483m.g,
Thhalv10003488m.g, Thhalv10003495m.g, Thhalv10003512m.g, Thhalv10003513m.g, Thhalv10003514m.g, Thhalv10003516m.g, Thhalv10003519m.g, Thhalv10003521m.g, Thhalv10003526m.g, Thhalv10003527m.g, Thhalv10003529m.g, Thhalv10003533m.g, Thhalv10003537m.g, Thhalv10003546m.g, Thhalv10003551m.g, Thhalv10003558m.g, Thhalv10003573m.g, Thhalv10003576m.g, Thhalv10003577m.g, Thhalv10003578m.g, Thhalv10003603m.g, Thhalv10003612m.g, Thhalv10003619m.g, Thhalv10003632m.g, Thhalv10003635m.g,
Thhalv10003636m.g, Thhalv10003647m.g, Thhalv10003648m.g, Thhalv10003651m.g, Thhalv10003656m.g, Thhalv10003666m.g, Thhalv10003677m.g, Thhalv10003682m.g, Thhalv10003688m.g, Thhalv10003692m.g, Thhalv10003693m.g, Thhalv10003703m.g, Thhalv10003711m.g, Thhalv10003720m.g, Thhalv10003728m.g, Thhalv10003733m.g, Thhalv10003734m.g, Thhalv10003745m.g, Thhalv10003746m.g, Thhalv10003758m.g, Thhalv10003766m.g, Thhalv10003783m.g, Thhalv10003785m.g, Thhalv10003797m.g, Thhalv10003804m.g,
Thhalv10003812m.g, Thhalv10003813m.g, Thhalv10003815m.g, Thhalv10003816m.g, Thhalv10003825m.g, Thhalv10003828m.g, Thhalv10003843m.g, Thhalv10003846m.g, Thhalv10003847m.g, Thhalv10003859m.g, Thhalv10003860m.g, Thhalv10003864m.g, Thhalv10003869m.g, Thhalv10003873m.g, Thhalv10003894m.g, Thhalv10003895m.g, Thhalv10003900m.g, Thhalv10003902m.g, Thhalv10003903m.g, Thhalv10003906m.g, Thhalv10003908m.g, Thhalv10003911m.g, Thhalv10003915m.g, Thhalv10003919m.g, Thhalv10003920m.g,
Thhalv10003924m.g, Thhalv10003940m.g, Thhalv10003947m.g, Thhalv10003949m.g, Thhalv10003963m.g, Thhalv10003964m.g, Thhalv10003966m.g, Thhalv10003969m.g, Thhalv10003977m.g, Thhalv10003978m.g, Thhalv10003986m.g, Thhalv10003989m.g, Thhalv10003991m.g, Thhalv10003996m.g, Thhalv10003998m.g, Thhalv10004015m.g, Thhalv10004019m.g, Thhalv10004026m.g, Thhalv10004033m.g, Thhalv10004040m.g, Thhalv10004055m.g, Thhalv10004056m.g, Thhalv10004068m.g, Thhalv10004071m.g, Thhalv10004073m.g,
Thhalv10004075m.g, Thhalv10004082m.g, Thhalv10004087m.g, Thhalv10004094m.g, Thhalv10004095m.g, Thhalv10004102m.g, Thhalv10004104m.g, Thhalv10004112m.g, Thhalv10004114m.g, Thhalv10004121m.g, Thhalv10004126m.g, Thhalv10004127m.g, Thhalv10004145m.g, Thhalv10004147m.g, Thhalv10004158m.g, Thhalv10004190m.g, Thhalv10004200m.g, Thhalv10004202m.g, Thhalv10004214m.g, Thhalv10004224m.g, Thhalv10004227m.g, Thhalv10004230m.g, Thhalv10004236m.g, Thhalv10004237m.g, Thhalv10004239m.g,
Thhalv10004242m.g, Thhalv10004248m.g, Thhalv10004251m.g, Thhalv10004256m.g, Thhalv10004261m.g, Thhalv10004263m.g, Thhalv10004272m.g, Thhalv10004278m.g, Thhalv10004283m.g, Thhalv10004284m.g, Thhalv10004293m.g, Thhalv10004301m.g, Thhalv10004314m.g, Thhalv10004315m.g, Thhalv10004317m.g, Thhalv10004319m.g, Thhalv10004329m.g, Thhalv10004339m.g, Thhalv10004340m.g, Thhalv10004342m.g, Thhalv10004361m.g, Thhalv10004380m.g, Thhalv10004382m.g, Thhalv10004396m.g, Thhalv10004408m.g,
Thhalv10004418m.g, Thhalv10004425m.g, Thhalv10004440m.g, Thhalv10004447m.g, Thhalv10004449m.g, Thhalv10004450m.g, Thhalv10004455m.g, Thhalv10004460m.g, Thhalv10004469m.g, Thhalv10004470m.g, Thhalv10004473m.g, Thhalv10004482m.g, Thhalv10004510m.g, Thhalv10004532m.g, Thhalv10004536m.g, Thhalv10004540m.g, Thhalv10004542m.g, Thhalv10004550m.g, Thhalv10004558m.g, Thhalv10004560m.g, Thhalv10004562m.g, Thhalv10004568m.g, Thhalv10004569m.g, Thhalv10004570m.g, Thhalv10004587m.g,
Thhalv10004596m.g, Thhalv10004602m.g, Thhalv10004604m.g, Thhalv10004606m.g, Thhalv10004612m.g, Thhalv10004619m.g, Thhalv10004621m.g, Thhalv10004623m.g, Thhalv10004624m.g, Thhalv10004626m.g, Thhalv10004631m.g, Thhalv10004636m.g, Thhalv10004638m.g, Thhalv10004640m.g, Thhalv10004648m.g, Thhalv10004656m.g, Thhalv10004663m.g, Thhalv10004668m.g, Thhalv10004669m.g, Thhalv10004681m.g, Thhalv10004684m.g, Thhalv10004691m.g, Thhalv10004695m.g, Thhalv10004696m.g, Thhalv10004705m.g,
Thhalv10004709m.g, Thhalv10004711m.g, Thhalv10004724m.g, Thhalv10004727m.g, Thhalv10004738m.g, Thhalv10004748m.g, Thhalv10004752m.g, Thhalv10004759m.g, Thhalv10004766m.g, Thhalv10004767m.g, Thhalv10004772m.g, Thhalv10004779m.g, Thhalv10004784m.g, Thhalv10004811m.g, Thhalv10004812m.g, Thhalv10004813m.g, Thhalv10004817m.g, Thhalv10004818m.g, Thhalv10004820m.g, Thhalv10004823m.g, Thhalv10004837m.g, Thhalv10004840m.g, Thhalv10004841m.g, Thhalv10004842m.g, Thhalv10004843m.g,
Thhalv10004844m.g, Thhalv10004847m.g, Thhalv10004851m.g, Thhalv10004860m.g, Thhalv10004864m.g, Thhalv10004865m.g, Thhalv10004875m.g, Thhalv10004878m.g, Thhalv10004880m.g, Thhalv10004883m.g, Thhalv10004888m.g, Thhalv10004892m.g, Thhalv10004897m.g, Thhalv10004900m.g, Thhalv10004905m.g, Thhalv10004906m.g, Thhalv10004907m.g, Thhalv10004909m.g, Thhalv10004911m.g, Thhalv10004918m.g, Thhalv10004921m.g, Thhalv10004922m.g, Thhalv10004929m.g, Thhalv10004930m.g, Thhalv10004931m.g,
Thhalv10004934m.g, Thhalv10004935m.g, Thhalv10004937m.g, Thhalv10004946m.g, Thhalv10004949m.g, Thhalv10004959m.g, Thhalv10004963m.g, Thhalv10004965m.g, Thhalv10004967m.g, Thhalv10004970m.g, Thhalv10004972m.g, Thhalv10004978m.g, Thhalv10004981m.g, Thhalv10004982m.g, Thhalv10004985m.g, Thhalv10004994m.g, Thhalv10005009m.g, Thhalv10005027m.g, Thhalv10005040m.g, Thhalv10005043m.g, Thhalv10005071m.g, Thhalv10005073m.g, Thhalv10005077m.g, Thhalv10005081m.g, Thhalv10005084m.g,
Thhalv10005085m.g, Thhalv10005090m.g, Thhalv10005097m.g, Thhalv10005103m.g, Thhalv10005116m.g, Thhalv10005118m.g, Thhalv10005122m.g, Thhalv10005123m.g, Thhalv10005125m.g, Thhalv10005128m.g, Thhalv10005135m.g, Thhalv10005140m.g, Thhalv10005143m.g, Thhalv10005150m.g, Thhalv10005152m.g, Thhalv10005159m.g, Thhalv10005166m.g, Thhalv10005167m.g, Thhalv10005169m.g, Thhalv10005172m.g, Thhalv10005175m.g, Thhalv10005177m.g, Thhalv10005181m.g, Thhalv10005184m.g, Thhalv10005186m.g,
Thhalv10005195m.g, Thhalv10005196m.g, Thhalv10005205m.g, Thhalv10005208m.g, Thhalv10005215m.g, Thhalv10005221m.g, Thhalv10005226m.g, Thhalv10005227m.g, Thhalv10005228m.g, Thhalv10005229m.g, Thhalv10005233m.g, Thhalv10005235m.g, Thhalv10005239m.g, Thhalv10005248m.g, Thhalv10005254m.g, Thhalv10005255m.g, Thhalv10005260m.g, Thhalv10005263m.g, Thhalv10005266m.g, Thhalv10005285m.g, Thhalv10005286m.g, Thhalv10005289m.g, Thhalv10005294m.g, Thhalv10005300m.g, Thhalv10005304m.g,
Thhalv10005306m.g, Thhalv10005313m.g, Thhalv10005318m.g, Thhalv10005320m.g, Thhalv10005332m.g, Thhalv10005336m.g, Thhalv10005339m.g, Thhalv10005340m.g, Thhalv10005347m.g, Thhalv10005356m.g, Thhalv10005357m.g, Thhalv10005374m.g, Thhalv10005398m.g, Thhalv10005399m.g, Thhalv10005402m.g, Thhalv10005403m.g, Thhalv10005405m.g, Thhalv10005413m.g, Thhalv10005419m.g, Thhalv10005421m.g, Thhalv10005426m.g, Thhalv10005428m.g, Thhalv10005429m.g, Thhalv10005437m.g, Thhalv10005446m.g,
Thhalv10005455m.g, Thhalv10005456m.g, Thhalv10005457m.g, Thhalv10005466m.g, Thhalv10005484m.g, Thhalv10005492m.g, Thhalv10005503m.g, Thhalv10005507m.g, Thhalv10005508m.g, Thhalv10005513m.g, Thhalv10005514m.g, Thhalv10005516m.g, Thhalv10005534m.g, Thhalv10005535m.g, Thhalv10005537m.g, Thhalv10005555m.g, Thhalv10005559m.g, Thhalv10005560m.g, Thhalv10005569m.g, Thhalv10005573m.g, Thhalv10005579m.g, Thhalv10005582m.g, Thhalv10005586m.g, Thhalv10005590m.g, Thhalv10005591m.g,
Thhalv10005605m.g, Thhalv10005606m.g, Thhalv10005608m.g, Thhalv10005613m.g, Thhalv10005615m.g, Thhalv10005616m.g, Thhalv10005622m.g, Thhalv10005623m.g, Thhalv10005625m.g, Thhalv10005634m.g, Thhalv10005650m.g, Thhalv10005663m.g, Thhalv10005674m.g, Thhalv10005681m.g, Thhalv10005684m.g, Thhalv10005686m.g, Thhalv10005698m.g, Thhalv10005707m.g, Thhalv10005715m.g, Thhalv10005719m.g, Thhalv10005720m.g, Thhalv10005721m.g, Thhalv10005723m.g, Thhalv10005724m.g, Thhalv10005728m.g,
Thhalv10005733m.g, Thhalv10005742m.g, Thhalv10005748m.g, Thhalv10005756m.g, Thhalv10005757m.g, Thhalv10005766m.g, Thhalv10005769m.g, Thhalv10005782m.g, Thhalv10005787m.g, Thhalv10005797m.g, Thhalv10005798m.g, Thhalv10005807m.g, Thhalv10005813m.g, Thhalv10005827m.g, Thhalv10005831m.g, Thhalv10005840m.g, Thhalv10005851m.g, Thhalv10005852m.g, Thhalv10005857m.g, Thhalv10005858m.g, Thhalv10005867m.g, Thhalv10005889m.g, Thhalv10005903m.g, Thhalv10005904m.g, Thhalv10005907m.g,
Thhalv10005913m.g, Thhalv10005922m.g, Thhalv10005923m.g, Thhalv10005930m.g, Thhalv10005932m.g, Thhalv10005935m.g, Thhalv10005939m.g, Thhalv10005943m.g, Thhalv10005950m.g, Thhalv10005951m.g, Thhalv10005952m.g, Thhalv10005960m.g, Thhalv10005967m.g, Thhalv10005975m.g, Thhalv10005983m.g, Thhalv10005988m.g, Thhalv10005998m.g, Thhalv10006013m.g, Thhalv10006021m.g, Thhalv10006026m.g, Thhalv10006040m.g, Thhalv10006044m.g, Thhalv10006052m.g, Thhalv10006062m.g, Thhalv10006063m.g,
Thhalv10006069m.g, Thhalv10006072m.g, Thhalv10006073m.g, Thhalv10006074m.g, Thhalv10006075m.g, Thhalv10006078m.g, Thhalv10006080m.g, Thhalv10006086m.g, Thhalv10006087m.g, Thhalv10006114m.g, Thhalv10006119m.g, Thhalv10006122m.g, Thhalv10006123m.g, Thhalv10006141m.g, Thhalv10006142m.g, Thhalv10006146m.g, Thhalv10006162m.g, Thhalv10006167m.g, Thhalv10006171m.g, Thhalv10006174m.g, Thhalv10006175m.g, Thhalv10006176m.g, Thhalv10006181m.g, Thhalv10006197m.g, Thhalv10006200m.g,
Thhalv10006218m.g, Thhalv10006220m.g, Thhalv10006223m.g, Thhalv10006225m.g, Thhalv10006227m.g, Thhalv10006233m.g, Thhalv10006238m.g, Thhalv10006239m.g, Thhalv10006244m.g, Thhalv10006247m.g, Thhalv10006253m.g, Thhalv10006256m.g, Thhalv10006258m.g, Thhalv10006264m.g, Thhalv10006285m.g, Thhalv10006298m.g, Thhalv10006302m.g, Thhalv10006308m.g, Thhalv10006319m.g, Thhalv10006329m.g, Thhalv10006334m.g, Thhalv10006337m.g, Thhalv10006338m.g, Thhalv10006346m.g, Thhalv10006358m.g,
Thhalv10006360m.g, Thhalv10006361m.g, Thhalv10006365m.g, Thhalv10006369m.g, Thhalv10006378m.g, Thhalv10006396m.g, Thhalv10006402m.g, Thhalv10006406m.g, Thhalv10006409m.g, Thhalv10006413m.g, Thhalv10006421m.g, Thhalv10006424m.g, Thhalv10006425m.g, Thhalv10006426m.g, Thhalv10006439m.g, Thhalv10006442m.g, Thhalv10006448m.g, Thhalv10006450m.g, Thhalv10006451m.g, Thhalv10006452m.g, Thhalv10006456m.g, Thhalv10006463m.g, Thhalv10006469m.g, Thhalv10006474m.g, Thhalv10006479m.g,
Thhalv10006488m.g, Thhalv10006489m.g, Thhalv10006494m.g, Thhalv10006499m.g, Thhalv10006502m.g, Thhalv10006503m.g, Thhalv10006506m.g, Thhalv10006507m.g, Thhalv10006509m.g, Thhalv10006517m.g, Thhalv10006528m.g, Thhalv10006538m.g, Thhalv10006547m.g, Thhalv10006550m.g, Thhalv10006555m.g, Thhalv10006558m.g, Thhalv10006560m.g, Thhalv10006562m.g, Thhalv10006563m.g, Thhalv10006566m.g, Thhalv10006568m.g, Thhalv10006579m.g, Thhalv10006590m.g, Thhalv10006600m.g, Thhalv10006605m.g,
Thhalv10006606m.g, Thhalv10006609m.g, Thhalv10006625m.g, Thhalv10006632m.g, Thhalv10006640m.g, Thhalv10006644m.g, Thhalv10006648m.g, Thhalv10006665m.g, Thhalv10006671m.g, Thhalv10006672m.g, Thhalv10006676m.g, Thhalv10006681m.g, Thhalv10006686m.g, Thhalv10006688m.g, Thhalv10006689m.g, Thhalv10006705m.g, Thhalv10006706m.g, Thhalv10006712m.g, Thhalv10006716m.g, Thhalv10006719m.g, Thhalv10006721m.g, Thhalv10006729m.g, Thhalv10006730m.g, Thhalv10006732m.g, Thhalv10006739m.g,
Thhalv10006740m.g, Thhalv10006743m.g, Thhalv10006746m.g, Thhalv10006750m.g, Thhalv10006753m.g, Thhalv10006755m.g, Thhalv10006766m.g, Thhalv10006779m.g, Thhalv10006784m.g, Thhalv10006798m.g, Thhalv10006805m.g, Thhalv10006806m.g, Thhalv10006808m.g, Thhalv10006813m.g, Thhalv10006819m.g, Thhalv10006821m.g, Thhalv10006828m.g, Thhalv10006829m.g, Thhalv10006830m.g, Thhalv10006835m.g, Thhalv10006839m.g, Thhalv10006853m.g, Thhalv10006862m.g, Thhalv10006864m.g, Thhalv10006868m.g,
Thhalv10006875m.g, Thhalv10006887m.g, Thhalv10006889m.g, Thhalv10006893m.g, Thhalv10006895m.g, Thhalv10006896m.g, Thhalv10006918m.g, Thhalv10006920m.g, Thhalv10006921m.g, Thhalv10006925m.g, Thhalv10006930m.g, Thhalv10006944m.g, Thhalv10006948m.g, Thhalv10006956m.g, Thhalv10006958m.g, Thhalv10006964m.g, Thhalv10006969m.g, Thhalv10006974m.g, Thhalv10006985m.g, Thhalv10006991m.g, Thhalv10007007m.g, Thhalv10007013m.g, Thhalv10007022m.g, Thhalv10007026m.g, Thhalv10007038m.g,
Thhalv10007044m.g, Thhalv10007046m.g, Thhalv10007049m.g, Thhalv10007061m.g, Thhalv10007067m.g, Thhalv10007071m.g, Thhalv10007073m.g, Thhalv10007074m.g, Thhalv10007075m.g, Thhalv10007076m.g, Thhalv10007077m.g, Thhalv10007087m.g, Thhalv10007093m.g, Thhalv10007096m.g, Thhalv10007102m.g, Thhalv10007108m.g, Thhalv10007111m.g, Thhalv10007115m.g, Thhalv10007116m.g, Thhalv10007117m.g, Thhalv10007120m.g, Thhalv10007124m.g, Thhalv10007146m.g, Thhalv10007149m.g, Thhalv10007168m.g,
Thhalv10007169m.g, Thhalv10007178m.g, Thhalv10007186m.g, Thhalv10007187m.g, Thhalv10007189m.g, Thhalv10007193m.g, Thhalv10007197m.g, Thhalv10007198m.g, Thhalv10007203m.g, Thhalv10007209m.g, Thhalv10007228m.g, Thhalv10007232m.g, Thhalv10007235m.g, Thhalv10007236m.g, Thhalv10007253m.g, Thhalv10007256m.g, Thhalv10007270m.g, Thhalv10007274m.g, Thhalv10007276m.g, Thhalv10007283m.g, Thhalv10007294m.g, Thhalv10007296m.g, Thhalv10007298m.g, Thhalv10007304m.g, Thhalv10007309m.g,
Thhalv10007311m.g, Thhalv10007318m.g, Thhalv10007321m.g, Thhalv10007323m.g, Thhalv10007325m.g, Thhalv10007328m.g, Thhalv10007333m.g, Thhalv10007337m.g, Thhalv10007343m.g, Thhalv10007351m.g, Thhalv10007353m.g, Thhalv10007357m.g, Thhalv10007364m.g, Thhalv10007366m.g, Thhalv10007373m.g, Thhalv10007376m.g, Thhalv10007377m.g, Thhalv10007381m.g, Thhalv10007387m.g, Thhalv10007390m.g, Thhalv10007393m.g, Thhalv10007399m.g, Thhalv10007400m.g, Thhalv10007401m.g, Thhalv10007402m.g,
Thhalv10007411m.g, Thhalv10007432m.g, Thhalv10007437m.g, Thhalv10007439m.g, Thhalv10007443m.g, Thhalv10007444m.g, Thhalv10007446m.g, Thhalv10007455m.g, Thhalv10007459m.g, Thhalv10007464m.g, Thhalv10007466m.g, Thhalv10007468m.g, Thhalv10007474m.g, Thhalv10007477m.g, Thhalv10007478m.g, Thhalv10007495m.g, Thhalv10007496m.g, Thhalv10007504m.g, Thhalv10007516m.g, Thhalv10007523m.g, Thhalv10007529m.g, Thhalv10007533m.g, Thhalv10007535m.g, Thhalv10007536m.g, Thhalv10007544m.g
